Phenylacetate degradation in Streptomyces angustmyceticus

Class: Aromatic compound metabolism. Proteins placed by automatic annotation (unreviewed entries).

Member: phenylacetate--CoA ligase (EC 6.2.1.30). Genes: San01_57120 (A0A5J4LL41)
  2-phenylacetate + ATP + CoA = phenylacetyl-CoA + AMP + diphosphate [RHEA:20956]
